One subsystem of phaeogem Laminaria digitata MALE, a genome-scale metabolic model of Laminaria digitata: 3 reactions and 19 genes.

1. DIENELACHYDRO-RXN
   2-chloro-trans-dienelactone + H2O => 2-chloromaleylacetate + H+  (cytosol)
   Genes: (L_digitata_M_contig15655_1_1) or (L_digitata_M_contig89884_1_1) or (L_digitata_M_contig6855_2_1) or (L_digitata_M_contig6078_1_2) or (L_digitata_M_contig72302_1_1) or (L_digitata_M_contig124034_1_1 and L_digitata_M_contig97958_1_1) or (L_digitata_M_contig43686_2_1 and L_digitata_M_contig131120_1_1) or (L_digitata_M_contig82026_2_1) or (L_digitata_M_contig59391_2_1) or (L_digitata_M_contig97958_1_1) or (L_digitata_M_contig90457_2_1) or (L_digitata_M_contig148213_1_1) or (L_digitata_M_contig93860_2_1) or (L_digitata_M_contig152813_1_1) or (L_digitata_M_contig126455_2_1)

2. rxn06904
   2-chloromaleylacetate + NAD(P)H + H+ => 5-chloro-3-oxoadipate + NAD(P)+  (cytosol)
   Genes: L_digitata_M_contig133139_1_1 and L_digitata_M_contig122429_1_1 and L_digitata_M_contig66299_3_1

3. 3-oxoadipate:NAD+ oxidoreductase
   2-maleylacetate + NAD(P)H + H+ => NAD(P)+ + 3-oxoadipate  (cytosol)
   Genes: L_digitata_M_contig133139_1_1 and L_digitata_M_contig122429_1_1 and L_digitata_M_contig66299_3_1

Genes: L_digitata_M_contig133139_1_1, L_digitata_M_contig122429_1_1, L_digitata_M_contig66299_3_1, L_digitata_M_contig15655_1_1, L_digitata_M_contig89884_1_1, L_digitata_M_contig6855_2_1, L_digitata_M_contig6078_1_2, L_digitata_M_contig72302_1_1, L_digitata_M_contig124034_1_1, L_digitata_M_contig97958_1_1, L_digitata_M_contig43686_2_1, L_digitata_M_contig131120_1_1, L_digitata_M_contig82026_2_1, L_digitata_M_contig59391_2_1, L_digitata_M_contig90457_2_1, L_digitata_M_contig148213_1_1, L_digitata_M_contig93860_2_1, L_digitata_M_contig152813_1_1, L_digitata_M_contig126455_2_1

Subsystem: 1,4-dichlorobenzene degradation